Pathway: Carbapenem biosynthesis - Mycobacterium liflandii
KEGG pathway mli00332
Organism: Mycobacterium liflandii (Prokaryotes > Bacteria > Actinomycetota > Mycobacterium)
Genes are placed on KEGG's reference pathway by orthology. The organism may not use every step.
Class: Metabolism > Biosynthesis of other secondary metabolites

Reactions:
L-Glutamate => L-Glutamyl 5-phosphate. ATP + L-Glutamate <=> ADP + L-Glutamyl 5-phosphate (R00239, EC 2.7.2.11). Catalysed by glutamate 5-kinase: proB (MULP_04022).
L-Glutamyl 5-phosphate => L-Glutamate 5-semialdehyde. L-Glutamate 5-semialdehyde + Orthophosphate + NADP+ <=> L-Glutamyl 5-phosphate + NADPH + H+ (R03313, EC 1.2.1.41). Catalysed by glutamate-5-semialdehyde dehydrogenase: proA (MULP_04005).
